Pathway: Ascorbate and aldarate metabolism - Micromonospora tulbaghiae
KEGG pathway mtua00053
Organism: Micromonospora tulbaghiae (Prokaryotes > Bacteria > Actinomycetota > Micromonospora)
The steps and any description are KEGG's general ones. This genome's genes are matched to them by orthology.
Class: Metabolism > Carbohydrate metabolism

Reactions
* UDP-glucose => UDP-glucuronate. UDP-glucose + H2O + 2 NAD+ <=> UDP-glucuronate + 2 NADH + 2 H+ (R00286, EC 1.1.1.22). Catalysed by UDPglucose 6-dehydrogenase: CSH63_19790.
* L-Gulonate <=> L-Gulono-1,4-lactone. L-Gulono-1,4-lactone + H2O <=> L-Gulonate (R02933, EC 3.1.1.17). Catalysed by gluconolactonase: CSH63_15420.
* L-Ribulose 5-phosphate <=> D-Xylulose 5-phosphate (R05850, EC 5.1.3.4). Catalysed by L-ribulose-5-phosphate 4-epimerase: CSH63_06745.
* D-Glucuronolactone <=> D-Glucarate. D-Glucuronolactone + NAD+ + 2 H2O <=> D-Glucarate + NADH + H+ (R02957, EC 1.2.1.3). Catalysed by aldehyde dehydrogenase (NAD+): CSH63_05885, CSH63_13345, CSH63_20475.
* 2,5-Dioxopentanoate <=> 2-Oxoglutarate. 2,5-Dioxopentanoate + NADP+ + H2O <=> 2-Oxoglutarate + NADPH + H+ (R00264, EC 1.2.1.3). Catalysed by aldehyde dehydrogenase (NAD+): CSH63_05885, CSH63_13345, CSH63_20475.
